Organism: Sphingomonas populi. Proteins placed by automatic annotation (unreviewed entries).

Sub-pathway: 7,8-dihydroneopterin triphosphate from GTP
Step 1 of 1: GTP cyclohydrolase I (EC 3.5.4.16). Genes: folE (EWE75_01130, A0A4Q6Y9H9)
  GTP + H2O = 7,8-dihydroneopterin 3'-triphosphate + formate + H(+) [RHEA:17473]

Pathway: 7,8-dihydroneopterin triphosphate biosynthesis (cofactor biosynthesis) in Sphingomonas populi.
